Organism: Brevinema andersonii. Proteins placed by automatic annotation (unreviewed entries).

Sub-pathway: acetyl-CoA from acetate
Step 1 of 2: acetate kinase (EC 2.7.2.1). Genes: ackA (SAMN02745150_00861, A0A1I1E0H9)
  acetate + ATP = acetyl phosphate + ADP [RHEA:11352]

Pathway: acetyl-CoA biosynthesis (metabolic intermediate biosynthesis) in Brevinema andersonii.
